A KEGG organism pathway
Organism: Alteromonas stellipolaris R10SW13 (Prokaryotes > Bacteria > other Gammaproteobacteria > Alteromonas)
Genes are placed on KEGG's reference pathway by orthology. The organism may not use every step.

Reactions:
  Phosphatidylcholine <=> Arachidonate. Phosphatidylcholine + H2O <=> 1-Acyl-sn-glycero-3-phosphocholine + Arachidonate (R01317, EC 3.1.1.4). Catalysed by phospholipase A1/A2: AVL56_13610; TAG lipase / steryl ester hydrolase / phospholipase A2 / LPA acyltransferase: AVL56_12730.
  Leukotriene A4 => Leukotriene B4. Leukotriene A4 + H2O <=> Leukotriene B4 (R03057, EC 3.3.2.6). Catalysed by leukotriene-A4 hydrolase: AVL56_04200.

This pathway is Arachidonic acid metabolism - Alteromonas stellipolaris R10SW13.
KEGG pathway aaw00590
Class: Metabolism > Lipid metabolism
